L-alanine degradation via transaminase pathway in Anisakis simplex

Class: Amino-acid degradation. Proteins placed by automatic annotation (unreviewed entries).

Sub-pathway: pyruvate from L-alanine
Step 1 of 1: alanine transaminase (EC 2.6.1.2). Genes: ASIM_LOCUS11976 (A0A0M3JW64), ASIM_LOCUS14301 (A0A0M3K1X9)
  L-alanine + 2-oxoglutarate = pyruvate + L-glutamate [RHEA:19453]
